Organism: Panicum hallii
Source: MapMan bin assignment (PLAZA 5.0)

Genes assigned to this bin (4):
Pahal.9G501600, Pahal.5G483200, Pahal.2G499100, Pahal.3G244900

MapMan bin: Carbohydrate metabolism > fermentation > acetic acid biosynthesis > pyruvate decarboxylase (PDC)
Identifier: 3.11.1.1
Parent bin: Carbohydrate metabolism > fermentation > acetic acid biosynthesis
